Cell wall organisation > cell wall proteins
Oryza sativa ssp. japonica, MapMan bin assignment (PLAZA 5.0)

Identifier: 21.4
Parent bin: Cell wall organisation
Child terms with annotated genes: Cell wall organisation > cell wall proteins > hydroxyproline-rich glycoprotein activities (63); Cell wall organisation > cell wall proteins > expansin activities (38)

Cell wall organisation > cell wall proteins > hydroxyproline-rich glycoprotein activities (63):
- LOC9272120 (fasciclin-like arabinogalactan protein 13)
- LOC4329121 (fasciclin-like arabinogalactan protein 6)
- LOC4326536 (classical arabinogalactan protein 26)
- LOC4343965 (non-specific lipid transfer protein-like 1)
- LOC4346499 (fasciclin-like arabinogalactan protein 2)
- LOC4339617 (fasciclin-like arabinogalactan protein 13)
- LOC4345960 (fasciclin-like arabinogalactan protein 7)
- LOC9272001 (leucine-rich repeat extensin-like protein 6)
- LOC4342534 (non-specific lipid transfer protein GPI-anchored 5)
- LOC4333340 (arabinosyltransferase XEG113)
- LOC4342453 (fasciclin-like arabinogalactan protein 15)
- LOC4331741 (non-specific lipid transfer protein GPI-anchored 14)
- LOC4325021 (peptidyl serine alpha-galactosyltransferase)
- LOC9270363 (non-specific lipid transfer protein GPI-anchored 5)
- LOC4342656 (non-specific lipid transfer protein GPI-anchored 14)
- LOC4342528 (non-specific lipid transfer protein GPI-anchored 5)
- LOC4334484 (non-specific lipid transfer protein GPI-anchored 14)
- LOC9270480 (non-specific lipid transfer protein GPI-anchored 2)
- LOC4345261 (fasciclin-like arabinogalactan protein 1)
- LOC4347365 (fasciclin-like arabinogalactan protein 1)
- LOC4339010 (fasciclin-like arabinogalactan protein 4)
- LOC4342529 (non-specific lipid transfer protein GPI-anchored 5)
- LOC107275810 (hydroxyproline O-galactosyltransferase HPGT3)
- LOC4326981 (hydroxyproline O-galactosyltransferase GALT3)
- LOC4333524 (leucine-rich repeat extensin-like protein 6)
- LOC4334811 (predicted GPI-anchored protein 58)
- LOC4336730 (fasciclin-like arabinogalactan protein 8)
- LOC4332695 (non-specific lipid transfer protein GPI-anchored 2)
- LOC4343755 (arabinosyltransferase RRA2)
- LOC4337979 (leucine-rich repeat extensin-like protein 4)
- LOC4326326 (fasciclin-like arabinogalactan protein 11)
- LOC4337901 (fasciclin-like arabinogalactan protein 11)
- LOC107275617 (fasciclin-like arabinogalactan protein 14)
- LOC4334367 (fasciclin-like arabinogalactan protein 16)
- LOC4342643 (hydroxyproline O-galactosyltransferase GALT6)
- LOC4334399 (non-specific lipid transfer protein GPI-anchored 5)
- LOC4341720 (fasciclin-like arabinogalactan protein 14)
- LOC4345458 (hydroxyproline O-galactosyltransferase HPGT1)
- LOC4331484 (fasciclin-like arabinogalactan protein 10)
- LOC4331888 (arabinogalactan protein 1-like)
- LOC4325349 (leucine-rich repeat extensin-like protein 3)
- LOC4324060 (fasciclin-like arabinogalactan protein 11)
- LOC4336128 (fasciclin-like arabinogalactan protein 7)
- LOC4345902 (fasciclin-like arabinogalactan protein 1)
- LOC4326290 (pollen-specific leucine-rich repeat extensin-like protein 4)
- LOC4334413 (leucine-rich repeat extensin-like protein 6)
- LOC4340286 (hydroxyproline O-galactosyltransferase HPGT3)
- LOC4334481 (hydroxyproline O-galactosyltransferase GALT6)
- LOC4328242 (leucine-rich repeat extensin-like protein 7)
- LOC4342645 (hydroxyproline O-galactosyltransferase GALT6)
- LOC4334401 (non-specific lipid transfer protein GPI-anchored 26)
- LOC4329299 (fasciclin-like arabinogalactan protein 3)
- LOC4344592 (hydroxyproline O-galactosyltransferase GALT2)
- LOC4331916 (non-specific lipid-transfer protein-like protein At2g13820)
- LOC9269038 (fasciclin-like arabinogalactan protein 7)
- LOC4352446 (pollen-specific leucine-rich repeat extensin-like protein 3)
- LOC4339156 (non-specific lipid transfer protein GPI-anchored 12)
- LOC4351053 (pollen-specific leucine-rich repeat extensin-like protein 3)
- LOC4334368 (fasciclin-like arabinogalactan protein 16)
- LOC4330588 (fasciclin-like arabinogalactan protein 1)
- LOC4327395 (fasciclin-like arabinogalactan protein 4)
- LOC107276423 (hydroxyproline O-galactosyltransferase GALT2)
- LOC4326385 (leucine-rich repeat extensin-like protein 4)

Cell wall organisation > cell wall proteins > expansin activities (38):
- LOC4348718 (expansin-A28-like)
- LOC4335222 (expansin-A1-like)
- LOC107276467 (expansin-A17-like)
- LOC4327568 (expansin-A2-like)
- LOC4328971 (expansin-A22-like)
- LOC4328967 (expansin-A14-like)
- LOC4325180 (expansin-A11-like)
- LOC107276948 (putative expansin-A27)
- LOC4331668 (expansin-A20-like)
- LOC4338279 (expansin-A33)
- LOC4332763 (expansin-A6-like)
- LOC4333168 (expansin-A31-like)
- LOC107276428 (expansin-A24-like)
- LOC107277540 (putative expansin-A30)
- LOC4331516 (expansin-like A1)
- LOC4334606 (expansin-A7-like)
- LOC4338278 (expansin-A3-like)
- LOC4332961 (expansin-A21-like)
- LOC4331667 (expansin-A19-like)
- LOC107276661 (expansin-A23)
- LOC4327218 (expansin-A9-like)
- LOC9267660 (expansin-B16-like)
- LOC4352454 (expansin-A26-like)
- LOC9269361 (expansin-like B1)
- LOC4330706 (expansin-A5-like)
- LOC4331666 (expansin-A18-like)
- LOC107276660 (expansin-A23)
- LOC4346331 (expansin-A32-like)
- LOC4328966 (expansin-A13-like)
- LOC4331665 (expansin-A12)
- LOC4341549 (expansin-A16-like)
- LOC4327217 (expansin-A8-like)
- LOC4349265 (expansin-like A2)
- LOC107276362 (expansin-A25-like)
- LOC4342086 (expansin-A29-like)
- LOC107277053 (expansin-A15-like)
- LOC4343213 (expansin-like A3)
- LOC4336776 (expansin-A10-like)
